Organism: Geobacillus thermopakistaniensis. Proteins placed by automatic annotation (unreviewed entries).

Sub-pathway: 7,8-dihydroneopterin triphosphate from GTP
Step 1 of 1: GTP cyclohydrolase I (EC 3.5.4.16). Genes: folE (T260_14425, A0A7U9P621)
  GTP + H2O = 7,8-dihydroneopterin 3'-triphosphate + formate + H(+) [RHEA:17473]

Pathway: 7,8-dihydroneopterin triphosphate biosynthesis (cofactor biosynthesis) in Geobacillus thermopakistaniensis.
